Nucleotide metabolism > purines > extracellular ATP
Phyllostachys edulis, MapMan bin assignment (PLAZA 5.0)

Identifier: 6.1.6
Parent bin: Nucleotide metabolism > purines
Child terms with annotated genes: Nucleotide metabolism > purines > extracellular ATP > ATP exporter (ANT1) (1); Nucleotide metabolism > purines > extracellular ATP > apyrase (APY) (2); Nucleotide metabolism > purines > extracellular ATP > adenosine proton symporter (ENT3) (6); Nucleotide metabolism > purines > extracellular ATP > nucleoside hydrolase (NSH3) (4); Nucleotide metabolism > purines > extracellular ATP > adenine uptake transporter (AZG) (3)

Nucleotide metabolism > purines > extracellular ATP > ATP exporter (ANT1) (1):
PH02Gene12889

Nucleotide metabolism > purines > extracellular ATP > apyrase (APY) (2):
- PH02Gene04574
- PH02Gene45048

Nucleotide metabolism > purines > extracellular ATP > adenosine proton symporter (ENT3) (6):
PH02Gene31213, PH02Gene07021, PH02Gene07019, PH02Gene07018, PH02Gene07020, PH02Gene31214

Nucleotide metabolism > purines > extracellular ATP > nucleoside hydrolase (NSH3) (4):
- PH02Gene17326
- PH02Gene22730
- PH02Gene27632
- PH02Gene27633

Nucleotide metabolism > purines > extracellular ATP > adenine uptake transporter (AZG) (3):
- PH02Gene09548
- PH02Gene18845
- PH02Gene46956
